Pentose and glucuronate interconversions - Salinibacter ruber DSM 13855
KEGG pathway sru00040
Organism: Salinibacter ruber DSM 13855 (Prokaryotes > Bacteria > Rhodothermota > Salinibacter)
Genes are placed on KEGG's reference pathway by orthology. The organism may not use every step.
Class: Metabolism > Carbohydrate metabolism

Reactions:
- UDP-glucose <=> UDP-glucuronate. UDP-glucose + H2O + 2 NAD+ <=> UDP-glucuronate + 2 NADH + 2 H+ (R00286, EC 1.1.1.22). Catalysed by UDPglucose 6-dehydrogenase: SRU_2709, SRU_0596.
- D-Glucuronate <=> L-Gulonate. L-Gulonate + NADP+ <=> D-Glucuronate + NADPH + H+ (R01481, EC 1.1.1.2). Catalysed by alcohol dehydrogenase (NADP+): SRU_1267.
- D-Xylulose <=> D-Xylulose 5-phosphate. ATP + D-Xylulose <=> ADP + D-Xylulose 5-phosphate (R01639, EC 2.7.1.17). Catalysed by xylulokinase: SRU_0981.
- 2,5-Dioxopentanoate => 2-Oxoglutarate. 2,5-Dioxopentanoate + NAD+ + H2O <=> 2-Oxoglutarate + NADH + H+ (R11768, EC 1.2.1.-). Catalysed by alpha-ketoglutaric semialdehyde dehydrogenase: SRU_1782.
- D-Xylose <=> D-Xylulose (R01432, EC 5.3.1.5). Catalysed by xylose isomerase: SRU_0980.
- 4-Deoxy-L-threo-hex-4-enopyranuronate <=> 5-Dehydro-4-deoxy-D-glucuronate (R13196, EC 4.2.99.25). Catalysed by unsaturated pyranuronate lyase: SRU_0987.
- D-Ribulose 5-phosphate <=> D-Xylulose 5-phosphate (R01529, EC 5.1.3.1). Catalysed by ribulose-phosphate 3-epimerase: rpe (SRU_0007).
